Sulfur metabolism in Cronobacter turicensis (strain DSM 18703 / LMG 23827 / z3032)
Subsystem of Path2Models BMID000000141663, a genome-scale metabolic model of Cronobacter turicensis (strain DSM 18703 / LMG 23827 / z3032). It holds 17 reactions and 30 genes.
The model assigns no subsystems; reactions are grouped by the KEGG pathway of their KEGG reaction, so a group may be only a fragment of its pathway. Arrows are two-way because the pipeline did not curate directions.

reaction | equation | compartment | EC | gene rule | PMID
MNXR30965_i: O3-acetyl-L-serine:hydrogen-sulfide 2-amino-2-carboxyethyltransferase | acetate + L-cysteine zwitterion <-> O-acetyl-L-serine zwitterion + hydrogen sulfide | intracellular | 2.5.1.47, 2.5.1.49, 2.5.1.65, 4.2.99.8 | CTU_10350 or CTU_30110 or CTU_30170 or MetaCyc_GI0P_3087_MONOMER or MetaCyc_GI0P_3093_MONOMER or MetaCyc_GI0P_3184_MONOMER | -
MNXR4808_i: acetyl-CoA:L-serine O-acetyltransferase | CoA + O-acetyl-L-serine zwitterion <-> acetyl-CoA(4-) + L-serine | intracellular | 2.3.1.30 | CTU_41160 or MetaCyc_GI0P_4217_MONOMER | -
MNXR32404_i: O4-succinyl-L-homoserine:hydrogen sulfide S-(3-amino-3-carboxypropyl)transferase | O-succinyl-L-homoserinate(1-) + hydrogen sulfide <-> homocysteine zwitterion + succinate(2-) | intracellular | 2.5.1.-, 2.5.1.48, 4.2.99.9 | CTU_01800 | -
MNXR4987_i: Taurine, 2-oxoglutarate:O2 oxidoreductase (sulfite-forming) | CO(2) + ammonioacetaldehyde + succinate(2-) + HSO(3)(-) <-> 2-oxoglutarate + taurine + dioxygen | intracellular | 1.14.11.17 | CTU_09410 or CTU_21070 or MetaCyc_GI0P_983_MONOMER | -
MNXR60372_i: alkanesulfonate, reduced-FMN:oxygen oxidoreductase | 2 H(+) + H2O + aldehyde + flavin mononucleotide + HSO(3)(-) <-> FMNH2 + dioxygen + an alkanesulfonate | intracellular | 1.14.14.5 | MetaCyc_GI0P_1601_MONOMER | -
MNXR32737_i: hydrogen-sulfide:NADP+ oxidoreductase | 3 H2O + 3 NADP(+) + hydrogen sulfide <-> 3 H(+) + 3 NADPH + HSO(3)(-) | intracellular | 1.8.1.2, 1.8.2.2 | CTU_33290 or CTU_33300 or MetaCyc_GI0P_3417_MONOMER or MetaCyc_GI0P_3416_MONOMER | -
MNXR4102_i: adenosine 3',5'-bisphosphate,sulfite:oxidized-thioredoxin oxidoreductase (3'-phosphoadenosine-5'-phosphosulfate -forming) | H(+) + thioredoxin disulfide + adenosine 3',5'-bisphosphate + HSO(3)(-) <-> thioredoxin + 3'-phosphoadenosine-5'-phosphosulfate | intracellular | 1.8.4.8 | CTU_33280 or MetaCyc_GI0P_3417_MONOMER or MetaCyc_GI0P_3415_MONOMER | -
MNXR513_i: ATP:adenylylsulfate 3'-phosphotransferase | H(+) + 3'-phosphoadenosine-5'-phosphosulfate + ADP <-> adenosine 5'-phosphosulfate + ATP | intracellular | 2.7.1.25 | CTU_33230 or CTU_36530 or MetaCyc_GI0P_3410_MONOMER | -
MNXR4764_i: ATP:sulfate adenylyltransferase | H(+) + ATP + sulfate <-> diphosphate(3-) + adenosine 5'-phosphosulfate | intracellular | 2.7.7.4 | CTU_33240 or CTU_33250 or MetaCyc_GI0P_3411_MONOMER or MetaCyc_GI0P_3412_MONOMER | -
MNXR966_i: 3'-Phospho-5'-adenylyl sulfate 3'-phosphohydrolase | H2O + 3'-phosphoadenosine-5'-phosphosulfate <-> adenosine 5'-phosphosulfate + phosphate | intracellular | 3.1.3.7 | CTU_36530 or CTU_33230 | -
MNXR4859_i: ADP:sulfate adenylyltransferase | H(+) + sulfate + ADP <-> adenosine 5'-phosphosulfate + phosphate | intracellular | 2.7.7.5 | CTU_33240 or CTU_33250 | -
MNXR5457_i: Adenylylsulfate sulfohydrolase | H2O + adenosine 5'-phosphosulfate <-> 2 H(+) + AMP + sulfate | intracellular | 3.6.2.1 | CTU_33240 or CTU_33250 | -
MNXR56739_i: Hydrogen-sulfide:ferredoxin oxidoreductase | 8 H(+) + 3 reduced ferredoxin + HSO(3)(-) <-> 3 oxidized ferredoxin + 3 H2O + hydrogen sulfide | intracellular | 1.8.7.1 | CTU_33290 or CTU_33300 or MetaCyc_GI0P_3417_MONOMER | -
MNXR56720_i: hydrogen-sulfide:acceptor oxidoreductase | 3 H2O + hydrogen sulfide + an oxidized electron acceptor <-> 6 H(+) + AH2 + HSO(3)(-) | intracellular | 1.8.99.1 | CTU_33290 or CTU_33300 or MetaCyc_GI0P_3417_MONOMER | -
MNXR56713_i: Trithionate: (acceptor) oxidoreductase | (O(3)S.S.SO(3))(2-) + H2O + 2 H2O + an oxidized electron acceptor <-> AH2 + 3 HSO(3)(-) | intracellular | 1.8.99.3 | MetaCyc_GI0P_1630_MONOMER | -
MNXR1326_i: thiosulfate:cyanide sulfurtranserase | H(+) + hydrogen cyanide + trioxidosulfanidosulfate(1-) <-> H(+) + isothiocyanic acid + HSO(3)(-) | intracellular | 2.8.1.1 | MetaCyc_GI0P_3194_MONOMER or MetaCyc_GI0P_4032_MONOMER | -
MNXR3051_i: Succinyl-CoA:L-homoserine O-succinyltransferase | CoA + O-succinyl-L-homoserinate(1-) <-> L-homoserine zwitterion + succinyl-CoA(5-) | intracellular | 2.3.1.46 | CTU_38050 | -